CDP-diacylglycerol biosynthesis in Thiomicrorhabdus sediminis

Class: Phospholipid metabolism. Proteins placed by automatic annotation (unreviewed entries).

Sub-pathway: CDP-diacylglycerol from sn-glycerol 3-phosphate
Step 3 of 3: phosphatidate cytidylyltransferase (EC 2.7.7.41). Genes: FE785_05885 (A0A4P9K5V2)
  a 1,2-diacyl-sn-glycero-3-phosphate + CTP + H(+) = a CDP-1,2-diacyl-sn-glycerol + diphosphate [RHEA:16229]
